Citric Acid Cycle in Flavobacterium seoulense EM1321
Subsystem of EMBL GEMs Flavobacterium seoulense EM1321, a genome-scale metabolic model of Flavobacterium seoulense EM1321. It holds 12 reactions and 14 genes.
The model file names no subsystems; reactions are grouped by the subsystem or pathway that their identifiers have in BiGG, VMH, KEGG or MetaCyc, so a group may be only a fragment of its pathway.

1. Oxoglutarate dehydrogenase (dihydrolipoamide S-succinyltransferase), EC 2.3.1.61
   CoA + S Succinyldihydrolipoamide → Succinyl-CoA + Dihydrolipoamide  (cytosol)
   Genes: WP_035656763.1 or WP_035660230.1

2. Succinyl-CoA synthetase (ADP-forming), EC 6.2.1.5
   ATP + CoA + Succinate ⇌ ADP + Phosphate + Succinyl-CoA  (cytosol)
   Genes: WP_035657754.1 and WP_035662209.1

3. Fumarase, EC 4.2.1.2
   Fumarate + H2O ⇌ L-Malate  (cytosol)
   Genes: WP_035660730.1 or WP_035661475.1

4. Malate dehydrogenase, EC 1.1.1.37
   L-Malate + NAD+ ⇌ H+ + NADH + Oxaloacetate  (cytosol)
   Genes: WP_035660023.1

5. Citrate synthase, EC 2.3.3.3
   Acetyl-CoA + H2O + Oxaloacetate → Citrate + CoA + H+  (cytosol)
   Genes: WP_035659203.1

6. Aconitase, EC 4.2.1.3
   Citrate ⇌ Isocitrate  (cytosol)
   Genes: WP_035659906.1 or WP_035659909.1

7. Aconitase (half-reaction B, Isocitrate hydro-lyase), EC 4.2.1.3
   Cis-Aconitate + H2O ⇌ Isocitrate  (cytosol)
   Genes: WP_035659906.1

8. Isocitrate dehydrogenase (NADP), EC 1.1.1.42
   Isocitrate + NADP+ ⇌ 2-Oxoglutarate + CO2 + NADPH  (cytosol)
   Genes: WP_035657791.1

9. 2-Oxogluterate dehydrogenase, EC 2.3.1.61
   2-Oxoglutarate + CoA + NAD+ → CO2 + NADH + Succinyl-CoA  (cytosol)
   Genes: WP_035656762.1 and WP_035656763.1 and WP_035662294.1

10. Aconitase (half-reaction A, Citrate hydro-lyase), EC 4.2.1.3
   Citrate ⇌ Cis-Aconitate + H2O  (cytosol)
   Genes: WP_035659906.1

11. Malate dehydrogenase (ubiquinone 8 as acceptor)
   L-Malate + Ubiquinone-8 → Oxaloacetate + Ubiquinol-8  (cytosol)
   Genes: WP_035657448.1

12. Malate dehydrogenase (menaquinone 8 as acceptor)
   L-Malate + Menaquinone 8 → Menaquinol 8 + Oxaloacetate  (cytosol)
   Genes: WP_035657448.1